Organism: Zoysia japonica ssp. nagirizaki
Source: MapMan bin assignment (PLAZA 5.0)

Genes assigned to this bin (1):
- Zjn_sc00009.1.g05970.1.sm.mk

MapMan bin: Protein modification > glycosylation > N-linked glycosylation > dolichol-phosphate biosynthesis > dehydro-dolichyl diphosphate synthase (DPS)
Identifier: 18.1.1.1.2
Parent bin: Protein modification > glycosylation > N-linked glycosylation > dolichol-phosphate biosynthesis
